Anaplerotic Reactions in Mucilaginibacter gossypiicola Gh 48
Subsystem of EMBL GEMs Mucilaginibacter gossypiicola Gh 48, a genome-scale metabolic model of Mucilaginibacter gossypiicola Gh 48. It holds 4 reactions and 6 genes.
The model file names no subsystems; reactions are grouped by the subsystem or pathway that their identifiers have in BiGG, VMH, KEGG or MetaCyc, so a group may be only a fragment of its pathway.

- L-Malate + NADP+ => CO2 + NADPH + Pyruvate in the cytosol. Malic enzyme (NADP) (EC 1.1.1.40), encoded by WP_091219099.1.
- H2O + Diphosphate => H+ + 2 Phosphate in the cytosol. Inorganic diphosphatase (EC 3.6.1.1), encoded by WP_091208853.1 or WP_091211312.1 or WP_091214608.1 or WP_091222886.1.
- H2O + Inorganic triphosphate => H+ + Phosphate + Diphosphate in the cytosol. Inorganic triphosphatase (EC 3.6.1.25), encoded by WP_091208853.1 or WP_091211312.1.
- CO2 + H2O + Phosphoenolpyruvate => H+ + Oxaloacetate + Phosphate in the cytosol. Phosphoenolpyruvate carboxylase (EC 4.1.1.31), encoded by WP_091210501.1.